A KEGG organism pathway
Organism: Peromyscus leucopus (white-footed mouse) (Eukaryotes > Animals > Mammals > Rodents)
Genes are placed on KEGG's reference pathway by orthology. The organism may not use every step.

Reactions:
- Thiamin monophosphate => Thiamine. Thiamin monophosphate + H2O <=> Thiamine + Orthophosphate (R02135, EC 3.1.3.1, 3.1.3.2). Catalysed by alkaline phosphatase: Alpl (114697200), 114697825, 114697826, 114697827, 114697829; low molecular weight phosphotyrosine protein phosphatase: Acp1 (114683240), 114683985, 114688175, 114699378.
- Thiamine => Thiamin diphosphate. ATP + Thiamine <=> AMP + Thiamin diphosphate (R00619, EC 2.7.6.2). Catalysed by thiamine pyrophosphokinase: Tpk1 (114698006).
- Thiamin diphosphate => Thiamin monophosphate. Thiamin diphosphate + H2O <=> Thiamin monophosphate + Orthophosphate (R00615, EC 3.6.1.15). Catalysed by nucleoside-triphosphatase: Ntpcr (114707157).
- Thiamin triphosphate => Thiamin diphosphate. Thiamin triphosphate + H2O <=> Thiamin diphosphate + Orthophosphate (R00618, EC 3.6.1.28). Catalysed by thiamine-triphosphatase: Thtpa (114708766).
- Thiamin diphosphate => Thiamin triphosphate. Thiamin diphosphate + ADP <=> Thiamin triphosphate + AMP (R11319, EC 2.7.4.3). Catalysed by adenylate kinase: Ak2 (114682039), 114687909, 114688819, Ak4 (114693731), Ak5 (114699846), Ak7 (114701892), Ak8 (114702780), Ak1 (114703810).
- [Enzyme]-cysteine + L-Cysteine => [Enzyme]-S-sulfanylcysteine. [Enzyme]-cysteine + L-Cysteine <=> [Enzyme]-S-sulfanylcysteine + L-Alanine (R07460, EC 2.8.1.7). Catalysed by cysteine desulfurase: Nfs1 (114706525).

Name of this pathway: Thiamine metabolism - Peromyscus leucopus (white-footed mouse)
KEGG pathway pleu00730
Class: Metabolism > Metabolism of cofactors and vitamins
